A KEGG organism pathway
Organism: Corynebacterium mustelae (Prokaryotes > Bacteria > Actinomycetota > Corynebacterium)
Derived from the reference map by orthology, which does not show that the pathway is active here.

Interactions and regulation (reference wiring, genes placed by orthology):
- Key: -> activation, -| inhibition, => induced expression, =| repressed expression, --- binding, -+- dissociation, ..> indirect effect, -/- lost interaction, ... state change.
- Orthophosphate is linked to senX3 (relation type not given)
- senX3 -> regX3 (phosphorylation)
- regX3 => senX3
- CMUST_03115 [desK]/CMUST_05850 [desK] -> tcsR6/CMUST_03120 [desR] (phosphorylation)
- CMUST_04990 [mprB] -> mprA (phosphorylation)
- mprA => CMUST_04995 [pepD]
- mtrB -> mtrA (phosphorylation)
- mtrA => dnaA

Genes:
- CMUST_03190: two-component regulatory protein [K07657]
- pld (CMUST_09720): phosphodiesterase/alkaline phosphatase D [K01113; EC 3.1.3.1]
- senX3 (CMUST_01625): histidine kinase [K07768; EC 2.7.13.3]
- regX3 (CMUST_01630): Sensory transduction protein regX3 [K07776]
- ctaA (CMUST_08370): cytochrome aa3 controlling protein [K02259; EC 1.17.99.9]
- CMUST_08210: hypothetical protein [K02259; EC 1.17.99.9]
- CMUST_04990: signal transduction histidine kinase [K07653; EC 2.7.13.3]
- mprA (CMUST_04985): Response regulator MprA [K07669]
- CMUST_04995: trypsin-like serine protease with C-terminal PDZ domain [K08372; EC 3.4.21.-]
- mtrB (CMUST_03870): signal transduction histidine kinase [K07654; EC 2.7.13.3]
- mtrA (CMUST_03865): DNA-binding response regulator MtrA [K07670]
- dnaA (CMUST_00005): chromosomal replication initiator protein DnaA [K02313]
- citE (CMUST_04950): citrate lyase beta subunit [K01644; EC 4.1.3.34]
- CMUST_03115: Histidine kinase [K07778; EC 2.7.13.3]
- CMUST_05850: signal transduction histidine kinase [K07778; EC 2.7.13.3]
- CMUST_03120: two component transcriptional regulator, LuxR family [K07693]
- tcsR6 (CMUST_05855): two component transcriptional regulator, LuxR family [K07693]
- CMUST_14660: helicase/secretion neighborhood ATPase [K02283; EC 7.4.2.8]
- CMUST_14655: Flp pilus assembly protein TadB [K12510]
- CMUST_11125: glutamine synthetase, type I [K01915; EC 6.3.1.2]
- CMUST_11230: glutamine synthetase [K01915; EC 6.3.1.2]
- CMUST_05230: acetyl-CoA acetyltransferase [K00626; EC 2.3.1.9]
- phbA (CMUST_11995): acetyl-CoA acetyltransferase [K00626; EC 2.3.1.9]
- CMUST_03710: hydrogenase (NiFe) small subunit HydA [K06282; EC 1.12.99.6]
- hupB (CMUST_03715): Ni,Fe-hydrogenase I large subunit [K06281; EC 1.12.99.6]
- crp (CMUST_14735): transcriptional regulator, Crp/Fnr family [K10914]
- CMUST_11290: protein-tyrosine-phosphatase [K25307; EC 3.1.3.48]

Name of this pathway: Two-component system - Corynebacterium mustelae
KEGG pathway cmv02020
Class: Environmental Information Processing > Signal transduction

Two-component signal transduction systems enable bacteria to sense, respond, and adapt to changes in their environment or in their intracellular state. Each two-component system consists of a sensor protein-histidine kinase (HK) and a response regulator (RR). In the prototypical two-component pathway, the sensor HK phosphorylates its own conserved His residue in response to a signal(s) in the environment. Subsequently, the phosphoryl group of HK is transferred onto a specific Asp residue on the RR. The activated RR can then effect changes in cellular physiology, often by regulating gene expression. Two-component pathways thus often enable cells to sense and respond to stimuli by inducing changes in transcription.
